Organism: Streptomyces himalayensis subsp. aureolus. Proteins placed by automatic annotation (unreviewed entries).

Member: aconitate hydratase (EC 4.2.1.3). Genes: acnA (H1V43_22675, A0A7W2D3J5)
  citrate = D-threo-isocitrate [RHEA:10336]
Member: 3-isopropylmalate dehydratase (EC 4.2.1.33). Genes: leuC (H1V43_27465, A0A7W2D5B9)
  (2R,3S)-3-isopropylmalate = (2S)-2-isopropylmalate [RHEA:32287]

Pathway: propanoate degradation (organic acid metabolism) in Streptomyces himalayensis subsp. aureolus.
